A KEGG organism pathway
Organism: Aspergillus puulaauensis (Eukaryotes > Fungi > Ascomycetes > Eurotiomycetes)
The steps and any description are KEGG's general ones. This genome's genes are matched to them by orthology.

## Genes
* APUU_21810S: uncharacterized protein [K01207; EC 3.2.1.52]

The pathway described above: beta-Lactam resistance - Aspergillus puulaauensis
KEGG pathway apuu01501
Class: Human Diseases > Drug resistance: antimicrobial
